Pyridoxal 5'-phosphate salvage in Cloacibacterium normanense

Class: Cofactor metabolism. Proteins placed by automatic annotation (unreviewed entries).

Sub-pathway: pyridoxal 5'-phosphate from pyridoxine 5'-phosphate
Step 1 of 1: pyridoxal 5'-phosphate synthase (EC 1.4.3.5). Genes: pdxH (BHF72_2346, A0A1E5UEC9)
  pyridoxine 5'-phosphate + O2 = pyridoxal 5'-phosphate + H2O2 [RHEA:15149]
  pyridoxamine 5'-phosphate + O2 + H2O = pyridoxal 5'-phosphate + H2O2 + NH4(+) [RHEA:15817]
